Pathway: Non-homologous end-joining - Pseudomonas syringae pv. tomato DC3000
KEGG pathway pst03450
Organism: Pseudomonas syringae pv. tomato DC3000 (Prokaryotes > Bacteria > other Gammaproteobacteria > Pseudomonas)
Projected from a reference pathway through KEGG orthologs, so not all of it need apply to this organism.
Class: Genetic Information Processing > Replication and repair

Genes
- PSPTO_3465: KU domain protein [K10979]
- PSPTO_3464: DNA ligase, ATP-dependent, putative [K01971; EC 6.5.1.1]
